Cytoskeleton organisation > microtubular network > microtubule Tubulin heterodimer formation > gamma-Tubulin Ring Complex (gamma-TuRC) > component GCP2
Coffea canephora, MapMan bin assignment (PLAZA 5.0)

Identifier: 20.1.2.1.2
Parent bin: Cytoskeleton organisation > microtubular network > microtubule Tubulin heterodimer formation > gamma-Tubulin Ring Complex (gamma-TuRC)

Genes assigned to this bin (1):
- Cc09_g04250
